Reactions with no subsystem in Azospirillum humicireducens SgZ 5
Subsystem of EMBL GEMs Azospirillum humicireducens SgZ 5, a genome-scale metabolic model of Azospirillum humicireducens SgZ 5. It holds 12 reactions and 8 genes.

reaction | equation | compartment | EC | gene rule | PMID
ALCD3: Alcohol dehydrogenase (propanol) | NAD+ + 1-Propanol <=> H+ + NADH + Propanal | cytosol | 1.1.1.202 | WP_063633807.1 | -
CYSTAi: Cysteine transaminase irreversible | L-Glutamate + Mercaptopyruvate => 2-Oxoglutarate + L-Cysteine | cytosol | 2.6.1.3 | WP_063635866.1 | -
SCYSSL_1: SCYSSL | 2 Reduced glutathione + S-Sulfo-L-cysteine <=> L-Cysteine + Oxidized glutathione + H+ + Sulfite | cytosol | - | - | -
Growth: Biomass reaction | 0.000215957 10-Formyltetrahydrofolate + 0.497466 L-Alanine + 0.000215957 S-Adenosyl-L-methionine + 0.286451 L-Arginine + 0.233442 L-Asparagine + 0.233442 L-Aspartate + 52.4155 ATP + 0.00504062 Calcium + 0.00504062 Chloride + 0.000557809 CoA + 9.68419e-05 Co2+ + 0.129292 CTP + 0.000686609 Cu2+ + 0.0886878 L-Cysteine + 0.0253397 DATP + 0.0261638 DCTP + 0.0261638 DGTP + 0.0253397 DTTP + 0.000215957 FAD + 0.00650293 Fe2+ + 0.00756142 Fe3+ + 0.254849 L-Glutamine + 0.254849 L-Glutamate + 0.59329 Glycine + 0.208303 GTP + 47.0666 H2O + 0.0917461 L-Histidine + 0.281354 L-Isoleucine + 0.189029 Potassium + 0.436303 L-Leucine + 0.332324 L-Lysine + 0.148832 L-Methionine + 0.00840103 Magnesium + 0.000215957 5,10-Methylenetetrahydrofolate + 0.000669178 Mn2+ + 9.68419e-05 Menaquinol 8 + 0.00177318 NAD+ + 0.000432883 NADP+ + 0.179414 L-Phenylalanine + 0.214074 L-Proline + 0.000215957 Pyridoxal 5'-phosphate + 0.000215957 Riboflavin + 0.208977 L-Serine + 0.004201 Sulfate + 0.000215957 5,6,7,8-Tetrahydrofolate + 0.000215957 Thiamine diphosphate + 0.245675 L-Threonine + 0.0550478 L-Tryptophan + 0.133541 L-Tyrosine + 0.0968419 Undecaprenyl-diphospho-N-acetylmuramoyl-(N-acetylglucosamine)-L-ala-D-glu-meso-2,6-diaminopimeloyl-D-ala-D-ala + 0.139553 UTP + 0.409798 L-Valine + 0.000330231 Zinc => 52.2462 ADP + 52.2462 H+ + 52.242 Phosphate + 0.749462 Diphosphate | cytosol | - | - | -
GRXR: Glutaredoxin reductase | Glutaredoxin (oxidized) + 2 Reduced glutathione => Glutaredoxin (reduced) + Oxidized glutathione | cytosol | 1.8.4.2 | WP_014248998.1 or WP_042697386.1 | -
HACD1_2: 3 hydroxyacyl CoA dehydrogenase  acetoacetyl CoA | Acetoacetyl-CoA + H+ + NADH <=> NAD+ + S 3 Hydroxybutyryl CoA | cytosol | - | WP_063635929.1 | -
ECOAH1_2: 3 hydroxyacyl CoA dehydratase  3 hydroxybutanoyl CoA | S 3 Hydroxybutyryl CoA <=> Crotonoyl-CoA + H2O | cytosol | - | - | -
HHDDI_1: 2-hydroxyhepta-2,4-diene-1,7-dioate isomerase | 2-Hydroxyhepta-2-4-dienedioate <=> 2-Oxohept-3-ene-1,7-dioate | cytosol | - | - | -
KAT7: 3-ketoacyl-CoA thiolase | 3-Oxohexadecanoyl-CoA + CoA => Acetyl-CoA + Tetradecanoyl-CoA (n-C14:0CoA) | cytosol | 2.3.1.9 | - | -
NCTPPRT: Nicotinate phosphoribosyltransferase | Nicotinate D-ribonucleotide + Diphosphate <=> H+ + Nicotinate + 5-Phospho-alpha-D-ribose 1-diphosphate | cytosol | - | - | -
PGK_1: Phosphoglycerate kinase | 3-Phospho-D-glyceroyl phosphate + ADP <=> 3-Phospho-D-glycerate + ATP | cytosol | - | WP_063635352.1 | -
PGM_1: Phosphoglycerate mutase | 3-Phospho-D-glycerate <=> D-Glycerate 2-phosphate | cytosol | 5.4.2.12 | WP_063633462.1 or WP_063635186.1 | -

Genes: WP_063633807.1, WP_063635866.1, WP_014248998.1, WP_042697386.1, WP_063635929.1, WP_063635352.1, WP_063633462.1, WP_063635186.1